A KEGG organism pathway
Organism: Agromyces protaetiae (Prokaryotes > Bacteria > Actinomycetota > Agromyces)
The steps and any description are KEGG's general ones. This genome's genes are matched to them by orthology.
Only part of this genome's gene assignments is listed here.

[Interactions and regulation (reference wiring, genes placed by orthology)]
  Key: -> activation, -| inhibition, => induced expression, =| repressed expression, --- binding, -+- dissociation, ..> indirect effect, -/- lost interaction, ... state change.
  D-Ribose -> ET445_10645 [rbsB]/ET445_13090 [rbsB]/ET445_14640 [rbsB]

[Genes]
  ET445_10645: sugar ABC transporter [K10439]
  ET445_13090: sugar ABC transporter substrate-binding protein [K10439]
  ET445_14640: BMP family ABC transporter substrate-binding protein [K10439]

Name of this pathway: Bacterial chemotaxis - Agromyces protaetiae
KEGG pathway agf02030
Class: Cellular Processes > Cell motility
